Organism: Ogataea parapolymorpha DL-1. Proteins placed by automatic annotation (unreviewed entries).

Sub-pathway: dUMP from dCTP (dUTP route)
Step 2 of 2: dUTP diphosphatase (EC 3.6.1.23). Genes: HPODL_03683 (W1QED7)
  dUTP + H2O = dUMP + diphosphate + H(+) [RHEA:10248]

Pathway: dUMP biosynthesis (pyrimidine metabolism) in Ogataea parapolymorpha DL-1.
